L-tryptophan biosynthesis in Variovorax paradoxus

Class: Amino-acid biosynthesis. Proteins placed by automatic annotation (unreviewed entries).

Sub-pathway: L-tryptophan from chorismate
Step 1 of 5: anthranilate synthase (EC 4.1.3.27). Genes: trpE (VPARA_59910, A0A0H2LRN1)
  chorismate + L-glutamine = anthranilate + pyruvate + L-glutamate + H(+) [RHEA:21732]
Step 2 of 5: anthranilate phosphoribosyltransferase (EC 2.4.2.18). Genes: trpD2 (VPARA_59960, A0A0H2LRN6)
  N-(5-phospho-beta-D-ribosyl)anthranilate + diphosphate = 5-phospho-alpha-D-ribose 1-diphosphate + anthranilate [RHEA:11768]
Step 3 of 5: phosphoribosylanthranilate isomerase (EC 5.3.1.24). Genes: trpF (VPARA_32940, A0A0H2LZJ4)
  N-(5-phospho-beta-D-ribosyl)anthranilate = 1-(2-carboxyphenylamino)-1-deoxy-D-ribulose 5-phosphate [RHEA:21540]
Step 4 of 5: indole-3-glycerol-phosphate synthase (EC 4.1.1.48). Genes: trpC (VPARA_59970, A0A0H2LRR3)
  1-(2-carboxyphenylamino)-1-deoxy-D-ribulose 5-phosphate + H(+) = (1S,2R)-1-C-(indol-3-yl)glycerol 3-phosphate + CO2 + H2O [RHEA:23476]
Step 5 of 5: tryptophan synthase (EC 4.2.1.20). Genes: trpB (VPARA_32950, A0A0H2LZG6), trpA (VPARA_32960, A0A0H2MFH7)
  (1S,2R)-1-C-(indol-3-yl)glycerol 3-phosphate + L-serine = D-glyceraldehyde 3-phosphate + L-tryptophan + H2O [RHEA:10532]
